# Pantothenate and CoA biosynthesis - Corynebacterium accolens
KEGG pathway cacc00770
Organism: Corynebacterium accolens (Prokaryotes > Bacteria > Actinomycetota > Corynebacterium)
Projected from a reference pathway through KEGG orthologs, so not all of it need apply to this organism.
Class: Metabolism > Metabolism of cofactors and vitamins

[Coenzyme A biosynthesis, pantothenate => CoA (module M00120, complete in this genome)]
Step 1: Pantothenate => D-4'-Phosphopantothenate. ATP + Pantothenate <=> ADP + D-4'-Phosphopantothenate (R03018, EC 2.7.1.33). Catalysed by type I pantothenate kinase: coaA (CACC_04615).
Step 2: D-4'-Phosphopantothenate => (R)-4'-Phosphopantothenoyl-L-cysteine. CTP + D-4'-Phosphopantothenate + L-Cysteine <=> CMP + Diphosphate + (R)-4'-Phosphopantothenoyl-L-cysteine (R04231, EC 6.3.2.5). Catalysed by phosphopantothenoylcysteine decarboxylase / phosphopantothenate---cysteine ligase: coaBC (CACC_06780).
Step 3: (R)-4'-Phosphopantothenoyl-L-cysteine => Pantetheine 4'-phosphate. (R)-4'-Phosphopantothenoyl-L-cysteine <=> Pantetheine 4'-phosphate + CO2 (R03269, EC 4.1.1.36). Catalysed by phosphopantothenoylcysteine decarboxylase / phosphopantothenate---cysteine ligase: coaBC.
Step 4: Pantetheine 4'-phosphate <=> Dephospho-CoA. ATP + Pantetheine 4'-phosphate <=> Diphosphate + Dephospho-CoA (R03035, EC 2.7.7.3). Catalysed by pantetheine-phosphate adenylyltransferase: coaD (CACC_05765).
Step 5: Dephospho-CoA => CoA. ATP + Dephospho-CoA <=> ADP + CoA (R00130, EC 2.7.1.24). Catalysed by dephospho-CoA kinase: coaE (CACC_05835).

[Pantothenate biosynthesis, valine/L-aspartate => pantothenate (module M00119, partly present)]
Step 1: L-Valine <=> 3-Methyl-2-oxobutanoic acid. L-Valine + 2-Oxoglutarate <=> 3-Methyl-2-oxobutanoic acid + L-Glutamate (R01214, EC 2.6.1.42). Catalysed by branched-chain amino acid aminotransferase: ilvE (CACC_08380).
Step 2: 3-Methyl-2-oxobutanoic acid => 2-Dehydropantoate. 5,10-Methylenetetrahydrofolate + 3-Methyl-2-oxobutanoic acid + H2O <=> Tetrahydrofolate + 2-Dehydropantoate (R01226, EC 2.1.2.11). Catalysed by 3-methyl-2-oxobutanoate hydroxymethyltransferase: panB (CACC_09265).
Step 3: 2-Dehydropantoate <=> (R)-Pantoate. Reaction R02472. No gene is listed for this step.
Step 4: New starting compound: L-Aspartate => beta-Alanine. Reaction R00489. No gene is listed for this step.
Step 5: (R)-Pantoate + beta-Alanine => Pantothenate. ATP + (R)-Pantoate + beta-Alanine <=> AMP + Diphosphate + Pantothenate (R02473, EC 6.3.2.1). Catalysed by pantoate--beta-alanine ligase: panC1 (CACC_09270), panC2 (CACC_10250).

[Further reactions]
  CoA + Apo-[acyl-carrier protein] => Acyl-carrier protein + Adenosine 3',5'-bisphosphate. CoA + Apo-[acyl-carrier protein] <=> Adenosine 3',5'-bisphosphate + Acyl-carrier protein (R01625, EC 2.7.8.7). Catalysed by enterobactin synthetase component D / holo-[acyl-carrier protein] synthase: npt (CACC_07545).
  Acyl-carrier protein => Pantetheine 4'-phosphate + Apo-[acyl-carrier protein]. Acyl-carrier protein + H2O <=> Pantetheine 4'-phosphate + Apo-[acyl-carrier protein] (R01623, EC 3.1.4.14). Catalysed by [acyl-carrier-protein] phosphodiesterase: CACC_07550.
  Pyruvate => (S)-2-Acetolactate. (S)-2-Acetolactate + CO2 <=> 2 Pyruvate (R00226, EC 2.2.1.6). Catalysed by acetolactate synthase I/II/III large subunit: ilvG (CACC_00545), ilvB (CACC_05555); acetolactate synthase I/III small subunit: ilvH (CACC_05560).
  (S)-2-Acetolactate => (R)-2,3-Dihydroxy-3-methylbutanoate. (R)-2,3-Dihydroxy-3-methylbutanoate + NADP+ <=> (S)-2-Acetolactate + NADPH + H+ (R04439, EC 1.1.1.86). Catalysed by ketol-acid reductoisomerase: ilvC (CACC_05565).
  (R)-2,3-Dihydroxy-3-methylbutanoate => 3-Methyl-2-oxobutanoic acid. (R)-2,3-Dihydroxy-3-methylbutanoate <=> 3-Methyl-2-oxobutanoic acid + H2O (R04441, EC 4.2.1.9). Catalysed by dihydroxy-acid dehydratase: ilvD (CACC_05545).
  3-Ureidopropionate => beta-Alanine. 3-Ureidopropionate + H2O <=> beta-Alanine + CO2 + Ammonia (R00905, EC 3.5.1.6). Catalysed by beta-ureidopropionase / N-carbamoyl-L-amino-acid hydrolase: CACC_00535.
  Pantetheine => Pantetheine 4'-phosphate. ATP + Pantetheine <=> ADP + Pantetheine 4'-phosphate (R02971, EC 2.7.1.33). Catalysed by type I pantothenate kinase: coaA.
  N-((R)-Pantothenoyl)-L-cysteine => (R)-4'-Phosphopantothenoyl-L-cysteine. ATP + N-((R)-Pantothenoyl)-L-cysteine <=> ADP + (R)-4'-Phosphopantothenoyl-L-cysteine (R04391, EC 2.7.1.33). Catalysed by type I pantothenate kinase: coaA.

[Modules complete in this genome]
  Valine/isoleucine biosynthesis, pyruvate => valine / 2-oxobutanoate => isoleucine (M00019)
  Coenzyme A biosynthesis, pantothenate => CoA (M00120)
